Organism: Mus musculus
EC: 2.6.1.16
Copies in the complex: 4

Function:
Controls the flux of glucose into the hexosamine pathway. Most likely involved in regulating the availability of precursors for N- and O-linked glycosylation of proteins.

Reactions catalysed:
Fructose 6-phosphate + L-Glutamine => Glucosamine 6-phosphate + L-Glutamic acid

Enzyme or complex: Glutamine--fructose-6-phosphate aminotransferase (Glutamine--fructose-6-phosphate aminotransferase [isomerizing] 2, Gfpt2, UniProt Q9Z2Z9)